Pathway: Two-component system - Bacteroides xylanisolvens
KEGG pathway bxy02020
Organism: Bacteroides xylanisolvens (Prokaryotes > Bacteria > Bacteroidota > Bacteroides)
Projected from a reference pathway through KEGG orthologs, so not all of it need apply to this organism.
Class: Environmental Information Processing > Signal transduction

Two-component signal transduction systems enable bacteria to sense, respond, and adapt to changes in their environment or in their intracellular state. Each two-component system consists of a sensor protein-histidine kinase (HK) and a response regulator (RR). In the prototypical two-component pathway, the sensor HK phosphorylates its own conserved His residue in response to a signal(s) in the environment. Subsequently, the phosphoryl group of HK is transferred onto a specific Asp residue on the RR. The activated RR can then effect changes in cellular physiology, often by regulating gene expression. Two-component pathways thus often enable cells to sense and respond to stimuli by inducing changes in transcription.

Interactions and regulation (reference wiring, genes placed by orthology)
* Orthophosphate is linked to BXY_11170 [phoR] (relation type not given).
* BXY_11170 [phoR] activates BXY_44910 [phoB1] by phosphorylation.
* BXY_44910 [phoB1] induces expression of BXY_22530 [ALP]/BXY_30600 [ALP]/BXY_47680 [ALP].
* D-Glucose 6-phosphate is linked to BXY_28810 [uhpC]/BXY_42030 [uhpC] (relation type not given).
* Potassium cation activates BXY_09400 [kdpD].

Genes
* BXY_07920: cytochrome bd quinol oxidase subunit 1 apoprotein [K00425; EC 7.1.1.7]
* BXY_07910: cytochrome bd quinol oxidase subunit 2 apoprotein [K00426; EC 7.1.1.7]
* BXY_31920: Pectin methylesterase [K01051; EC 3.1.1.11]
* BXY_31940: Pectin methylesterase [K01051; EC 3.1.1.11]
* BXY_22530: Alkaline phosphatase [K01077; EC 3.1.3.1]
* BXY_30600: Alkaline phosphatase [K01077; EC 3.1.3.1]
* BXY_47680: Alkaline phosphatase [K01077; EC 3.1.3.1]
* BXY_21090: Cellulase (glycosyl hydrolase family 5). [K01179; EC 3.2.1.4]
* BXY_21130: Endoglucanase [K01179; EC 3.2.1.4]
* BXY_21150: Endoglucanase [K01179; EC 3.2.1.4]
* BXY_16730: L-glutaminase [K01425; EC 3.5.1.2]
* BXY_09350: potassium-transporting ATPase potassium-binding subunit [K01546]
* BXY_09360: K+-transporting ATPase, B subunit [K01547; EC 7.2.2.6]
* BXY_09370: potassium-transporting ATPase KdpC subunit [K01548]
* BXY_07850: UDP-N-acetylglucosamine 2-epimerase [K01791; EC 5.1.3.14]
* BXY_43130: UDP-N-Acetylglucosamine 2-epimerase [K01791; EC 5.1.3.14]
* BXY_06150: L-glutamine synthetase [K01915; EC 6.3.1.2]
* BXY_34630: L-glutamine synthetase [K01915; EC 6.3.1.2]
* BXY_03190: Periplasmic protein involved in polysaccharide export [K01991]
* BXY_15830: Periplasmic protein involved in polysaccharide export [K01991]
* BXY_15910: Periplasmic protein involved in polysaccharide export [K01991]
* BXY_38480: Periplasmic protein involved in polysaccharide export [K01991]
* BXY_39050: phosphate ABC transporter, phosphate-binding protein [K02040]
* BXY_42920: phosphate ABC transporter substrate-binding protein, PhoT family (TC 3.A.1.7.1) [K02040]
* BXY_11400: chromosomal replication initiator protein [K02313]
* BXY_17010: RNA polymerase, sigma 54 subunit, RpoN/SigL [K03092]
* BXY_01090: nitrogen regulatory protein P-II 1 [K04751]
* BXY_09700: hypothetical protein [K04771; EC 3.4.21.107]
* BXY_17790: Fe2+-dicitrate sensor, membrane component [K07165]
* BXY_40420: Fe2+-dicitrate sensor, membrane component [K07165]
* BXY_41960: Fe2+-dicitrate sensor, membrane component [K07165]
* BXY_11170: Signal transduction histidine kinase [K07636; EC 2.7.13.3]
* BXY_09400: Universal stress protein family./Osmosensitive K+ channel His kinase sensor domain. [K07646; EC 2.7.13.3]
* BXY_44910: two-component system, OmpR family, alkaline phosphatase synthesis response regulator PhoP [K07658]
* BXY_28810: Sugar phosphate permease [K07783]
* BXY_42030: Sugar phosphate permease [K07783]
* BXY_21000: D-alanyl-D-alanine dipeptidase [K08641; EC 3.4.13.22]
* BXY_07940: Outer membrane protein [K12340]
* BXY_10530: Outer membrane protein [K12340]
* BXY_17250: Outer membrane protein [K12340]
* BXY_18140: Outer membrane protein [K12340]
* BXY_19170: Outer membrane protein [K12340]
* BXY_45480: Outer membrane protein [K12340]
* BXY_03200: capsular exopolysaccharide family [K16692; EC 2.7.10.3]
* BXY_15920: capsular exopolysaccharide family [K16692; EC 2.7.10.3]
* BXY_38470: capsular exopolysaccharide family [K16692; EC 2.7.10.3]
* BXY_03630: RNA polymerase sigma factor, sigma-70 family/RNA polymerase sigma-70 factor, Bacteroides expansion family 1 [K23514]
* BXY_04260: RNA polymerase sigma factor, sigma-70 family/RNA polymerase sigma-70 factor, Bacteroides expansion family 1 [K23514]
* BXY_09540: RNA polymerase sigma factor, sigma-70 family/RNA polymerase sigma-70 factor, Bacteroides expansion family 1 [K23514]
* BXY_11140: RNA polymerase sigma factor, sigma-70 family/RNA polymerase sigma-70 factor, Bacteroides expansion family 1 [K23514]
* BXY_12040: RNA polymerase sigma factor, sigma-70 family/RNA polymerase sigma-70 factor, Bacteroides expansion family 1 [K23514]
* BXY_17800: RNA polymerase sigma factor, sigma-70 family/RNA polymerase sigma-70 factor, Bacteroides expansion family 1 [K23514]
* BXY_17930: RNA polymerase sigma factor, sigma-70 family/RNA polymerase sigma-70 factor, Bacteroides expansion family 1 [K23514]
* BXY_19400: RNA polymerase sigma factor, sigma-70 family [K23514]
* BXY_25560: RNA polymerase sigma factor, sigma-70 family/RNA polymerase sigma-70 factor, Bacteroides expansion family 1 [K23514]
* BXY_28900: RNA polymerase sigma factor, sigma-70 family/RNA polymerase sigma-70 factor, Bacteroides expansion family 1 [K23514]
* BXY_30520: RNA polymerase sigma factor, sigma-70 family/RNA polymerase sigma-70 factor, Bacteroides expansion family 1 [K23514]
* BXY_31170: RNA polymerase sigma factor, sigma-70 family/RNA polymerase sigma-70 factor, Bacteroides expansion family 1 [K23514]
* BXY_31620: RNA polymerase sigma factor, sigma-70 family/RNA polymerase sigma-70 factor, Bacteroides expansion family 1 [K23514]
* BXY_34890: RNA polymerase sigma factor, sigma-70 family/RNA polymerase sigma-70 factor, Bacteroides expansion family 1 [K23514]
* BXY_37470: RNA polymerase sigma factor, sigma-70 family/RNA polymerase sigma-70 factor, Bacteroides expansion family 1 [K23514]
* BXY_40170: RNA polymerase sigma factor, sigma-70 family/RNA polymerase sigma-70 factor, Bacteroides expansion family 1 [K23514]
* BXY_40410: RNA polymerase sigma factor, sigma-70 family/RNA polymerase sigma-70 factor, Bacteroides expansion family 1 [K23514]
* BXY_41950: RNA polymerase sigma factor, sigma-70 family/RNA polymerase sigma-70 factor, Bacteroides expansion family 1 [K23514]
* BXY_47950: RNA polymerase sigma factor, sigma-70 family/RNA polymerase sigma-70 factor, Bacteroides expansion family 1 [K23514]
* BXY_18750: protein tyrosine phosphatase [K25307; EC 3.1.3.48]
